Pentose and glucuronate interconversions - Geobacillus zalihae
KEGG pathway gza00040
Organism: Geobacillus zalihae (Prokaryotes > Bacteria > Bacilli > Geobacillus)
Derived from the reference map by orthology, which does not show that the pathway is active here.
Class: Metabolism > Carbohydrate metabolism

Reactions:
* UDP-glucose <=> UDP-glucuronate. UDP-glucose + H2O + 2 NAD+ <=> UDP-glucuronate + 2 NADH + 2 H+ (R00286, EC 1.1.1.22). Catalysed by UDPglucose 6-dehydrogenase: IC807_00105, IC807_12315, IC807_12560.
* Xylitol <=> D-Xylulose. Xylitol + NAD+ <=> D-Xylulose + NADH + H+ (R01896, EC 1.1.1.14). Catalysed by L-iditol 2-dehydrogenase: IC807_06315.
* D-Xylulose <=> D-Xylulose 5-phosphate. ATP + D-Xylulose <=> ADP + D-Xylulose 5-phosphate (R01639, EC 2.7.1.17). Catalysed by xylulokinase: xylB (IC807_05545).
* D-Glucose 1-phosphate => UDP-glucose. UTP + D-Glucose 1-phosphate <=> Diphosphate + UDP-glucose (R00289, EC 2.7.7.9). Catalysed by UTP--glucose-1-phosphate uridylyltransferase: galU (IC807_12395), galU (IC807_12640).
* D-Glucuronate <=> D-Fructuronate (R01482, EC 5.3.1.12). Catalysed by glucuronate isomerase: uxaC (IC807_05590).
* D-Mannonate <=> 2-Dehydro-3-deoxy-D-gluconate. D-Mannonate <=> 2-Dehydro-3-deoxy-D-gluconate + H2O (R05606, EC 4.2.1.8). Catalysed by mannonate dehydratase: IC807_02870, uxuA (IC807_05585).
* D-Galacturonate <=> D-Tagaturonate (R01983, EC 5.3.1.12). Catalysed by glucuronate isomerase: uxaC.
* 2,5-Dioxopentanoate => 2-Oxoglutarate. 2,5-Dioxopentanoate + NAD+ + H2O <=> 2-Oxoglutarate + NADH + H+ (R11768, EC 1.2.1.-). Catalysed by alpha-ketoglutaric semialdehyde dehydrogenase: IC807_02895, IC807_15560.
* D-Xylose <=> D-Xylulose (R01432, EC 5.3.1.5). Catalysed by xylose isomerase: xylA (IC807_05550).
* D-Ribulose 5-phosphate <=> D-Xylulose 5-phosphate (R01529, EC 5.1.3.1). Catalysed by ribulose-phosphate 3-epimerase: IC807_01495.
* D-Ribulose <=> D-Ribulose 5-phosphate. ATP + D-Ribulose <=> ADP + D-Ribulose 5-phosphate (R01526, EC 2.7.1.16). Catalysed by L-ribulokinase: IC807_05755.
* L-Arabinose <=> L-Ribulose (R01761, EC 5.3.1.4). Catalysed by L-arabinose isomerase: araA (IC807_05750).
* L-Ribulose <=> L-Ribulose 5-phosphate. ATP + L-Ribulose <=> ADP + L-Ribulose 5-phosphate (R02439, EC 2.7.1.16). Catalysed by L-ribulokinase: IC807_05755.
* L-Ribulose 5-phosphate <=> D-Xylulose 5-phosphate (R05850, EC 5.1.3.4). Catalysed by L-ribulose-5-phosphate 4-epimerase: araD (IC807_05760).
